One subsystem of Path2Models BMID000000142794, a genome-scale metabolic model of butyrate-producing bacterium SS3/4: 1 reaction and 1 gene.
The model assigns no subsystems; reactions are grouped by the KEGG pathway of their KEGG reaction, so a group may be only a fragment of its pathway. Arrows are two-way because the pipeline did not curate directions.

reaction | equation | compartment | EC | gene rule | PMID
delta2-isopentenyl-diphosphate:tRNA isopentenyltransferase | Dimethylallyl diphosphate + polynucleotide <-> diphosphate(3-) + tRNA containing 6-isopentenyladenosine | intracellular | 2.5.1.75, 2.5.1.8 | CK3_25310 | -

Subsystem: Zeatin biosynthesis